Pathway: Peptidoglycan biosynthesis - Rickettsia endosymbiont of Cimex lectularius
KEGG pathway rex00550
Organism: Rickettsia endosymbiont of Cimex lectularius (Prokaryotes > Bacteria > Alphaproteobacteria > Rickettsia)
The steps and any description are KEGG's general ones. This genome's genes are matched to them by orthology.
Class: Metabolism > Glycan biosynthesis and metabolism

[Reactions]
UDP-N-acetyl-alpha-D-glucosamine => UDP-N-acetyl-3-(1-carboxyvinyl)-D-glucosamine. Phosphoenolpyruvate + UDP-N-acetyl-alpha-D-glucosamine <=> UDP-N-acetyl-3-(1-carboxyvinyl)-D-glucosamine + Orthophosphate (R00660, EC 2.5.1.7). Catalysed by UDP-N-acetylglucosamine 1-carboxyvinyltransferase: murA (LF884_04470).
UDP-N-acetyl-3-(1-carboxyvinyl)-D-glucosamine => UDP-N-acetylmuramate. UDP-N-acetylmuramate + NAD+ <=> UDP-N-acetyl-3-(1-carboxyvinyl)-D-glucosamine + NADH + H+ (R03191, EC 1.3.1.98). Catalysed by UDP-N-acetylmuramate dehydrogenase: murB (LF884_04650).
UDP-N-acetylmuramate => UDP-N-acetylmuramoyl-L-alanine. ATP + UDP-N-acetylmuramate + L-Alanine <=> ADP + Orthophosphate + UDP-N-acetylmuramoyl-L-alanine (R03193, EC 6.3.2.8). Catalysed by UDP-N-acetylmuramate--alanine ligase: murC (LF884_04655).
UDP-N-acetylmuramoyl-L-alanine => UDP-N-acetylmuramoyl-L-alanyl-D-glutamate. ATP + UDP-N-acetylmuramoyl-L-alanine + D-Glutamate <=> ADP + Orthophosphate + UDP-N-acetylmuramoyl-L-alanyl-D-glutamate (R02783, EC 6.3.2.9). Catalysed by UDP-N-acetylmuramoylalanine--D-glutamate ligase: murD (LF884_02995).
UDP-N-acetylmuramoyl-L-alanyl-gamma-D-glutamyl-L-lysine + D-Alanyl-D-alanine => UDPMurNAc(oyl-L-Ala-D-gamma-Glu-L-Lys-D-Ala-D-Ala). ATP + UDP-N-acetylmuramoyl-L-alanyl-gamma-D-glutamyl-L-lysine + D-Alanyl-D-alanine <=> ADP + Orthophosphate + UDPMurNAc(oyl-L-Ala-D-gamma-Glu-L-Lys-D-Ala-D-Ala) (R04573, EC 6.3.2.10). Catalysed by UDP-N-acetylmuramoyl-tripeptide--D-alanyl-D-alanine ligase: LF884_06495.
UDPMurNAc(oyl-L-Ala-D-gamma-Glu-L-Lys-D-Ala-D-Ala) + di-trans,poly-cis-Undecaprenyl phosphate => MurAc(oyl-L-Ala-D-gamma-Glu-L-Lys-D-Ala-D-Ala)-diphospho-undecaprenol. UDPMurNAc(oyl-L-Ala-D-gamma-Glu-L-Lys-D-Ala-D-Ala) + di-trans,poly-cis-Undecaprenyl phosphate <=> UMP + MurAc(oyl-L-Ala-D-gamma-Glu-L-Lys-D-Ala-D-Ala)-diphospho-undecaprenol (R05629, EC 2.7.8.13). Catalysed by phospho-N-acetylmuramoyl-pentapeptide-transferase: mraY (LF884_06500).
MurAc(oyl-L-Ala-D-gamma-Glu-L-Lys-D-Ala-D-Ala)-diphospho-undecaprenol => Undecaprenyl-diphospho-N-acetylmuramoyl-(N-acetylglucosamine)-L-alanyl-gamma-D-glutamyl-L-lysyl-D-alanyl-D-alanine. MurAc(oyl-L-Ala-D-gamma-Glu-L-Lys-D-Ala-D-Ala)-diphospho-undecaprenol + UDP-N-acetyl-alpha-D-glucosamine <=> Undecaprenyl-diphospho-N-acetylmuramoyl-(N-acetylglucosamine)-L-alanyl-gamma-D-glutamyl-L-lysyl-D-alanyl-D-alanine + UDP (R05662, EC 2.4.1.227). Catalysed by UDP-N-acetylglucosamine--N-acetylmuramyl-(pentapeptide) pyrophosphoryl-undecaprenol N-acetylglucosamine transferase: murG (LF884_03005).
UDP-N-acetylmuramoyl-L-alanyl-D-glutamate => UDP-N-acetylmuramoyl-L-alanyl-gamma-D-glutamyl-meso-2,6-diaminopimelate. ATP + UDP-N-acetylmuramoyl-L-alanyl-D-glutamate + meso-2,6-Diaminoheptanedioate <=> ADP + Orthophosphate + UDP-N-acetylmuramoyl-L-alanyl-gamma-D-glutamyl-meso-2,6-diaminopimelate (R02788, EC 6.3.2.13). Catalysed by UDP-N-acetylmuramoyl-L-alanyl-D-glutamate--2,6-diaminopimelate ligase: LF884_04405.
UDP-N-acetylmuramoyl-L-alanyl-gamma-D-glutamyl-meso-2,6-diaminopimelate + D-Alanyl-D-alanine => UDP-N-acetylmuramoyl-L-alanyl-D-glutamyl-6-carboxy-L-lysyl-D-alanyl-D-alanine. ATP + UDP-N-acetylmuramoyl-L-alanyl-gamma-D-glutamyl-meso-2,6-diaminopimelate + D-Alanyl-D-alanine <=> ADP + Orthophosphate + UDP-N-acetylmuramoyl-L-alanyl-D-glutamyl-6-carboxy-L-lysyl-D-alanyl-D-alanine (R04617, EC 6.3.2.10). Catalysed by UDP-N-acetylmuramoyl-tripeptide--D-alanyl-D-alanine ligase: LF884_06495.
UDP-N-acetylmuramoyl-L-alanyl-D-glutamyl-6-carboxy-L-lysyl-D-alanyl-D-alanine + di-trans,poly-cis-Undecaprenyl phosphate => Undecaprenyl-diphospho-N-acetylmuramoyl-L-alanyl-D-glutamyl-meso-2,6-diaminopimeloyl-D-alanyl-D-alanine. UDP-N-acetylmuramoyl-L-alanyl-D-glutamyl-6-carboxy-L-lysyl-D-alanyl-D-alanine + di-trans,poly-cis-Undecaprenyl phosphate <=> UMP + Undecaprenyl-diphospho-N-acetylmuramoyl-L-alanyl-D-glutamyl-meso-2,6-diaminopimeloyl-D-alanyl-D-alanine (R05630, EC 2.7.8.13). Catalysed by phospho-N-acetylmuramoyl-pentapeptide-transferase: mraY.
Undecaprenyl-diphospho-N-acetylmuramoyl-L-alanyl-D-glutamyl-meso-2,6-diaminopimeloyl-D-alanyl-D-alanine => Undecaprenyl-diphospho-N-acetylmuramoyl-(N-acetylglucosamine)-L-alanyl-D-glutamyl-meso-2,6-diaminopimeloyl-D-alanyl-D-alanine. Undecaprenyl-diphospho-N-acetylmuramoyl-L-alanyl-D-glutamyl-meso-2,6-diaminopimeloyl-D-alanyl-D-alanine + UDP-N-acetyl-alpha-D-glucosamine <=> Undecaprenyl-diphospho-N-acetylmuramoyl-(N-acetylglucosamine)-L-alanyl-D-glutamyl-meso-2,6-diaminopimeloyl-D-alanyl-D-alanine + UDP (R05032, EC 2.4.1.227). Catalysed by UDP-N-acetylglucosamine--N-acetylmuramyl-(pentapeptide) pyrophosphoryl-undecaprenol N-acetylglucosamine transferase: murG.
UDP-N-acetyl-3-(1-carboxyvinyl)-D-glucosamine => UDP-N-acetylmuramate. UDP-N-acetylmuramate + NADP+ <=> UDP-N-acetyl-3-(1-carboxyvinyl)-D-glucosamine + NADPH + H+ (R03192, EC 1.3.1.98). Catalysed by UDP-N-acetylmuramate dehydrogenase: murB.
D-Alanine <=> D-Alanyl-D-alanine. ATP + 2 D-Alanine <=> ADP + Orthophosphate + D-Alanyl-D-alanine (R01150, EC 6.3.2.4). Catalysed by D-alanine-D-alanine ligase: LF884_04645.
trans,trans-Farnesyl diphosphate => di-trans,poly-cis-Undecaprenyl diphosphate. trans,trans-Farnesyl diphosphate + 8 Isopentenyl diphosphate <=> di-trans,poly-cis-Undecaprenyl diphosphate + 8 Diphosphate (R06447, EC 2.5.1.31). Catalysed by undecaprenyl diphosphate synthase: uppS (LF884_00495).

[Other genes on the map]
LF884_04900: penicillin-binding protein 1A [K05366; EC 2.4.99.28, 3.4.16.4]
ftsW (LF884_03000): (GenBank) putative lipid II flippase FtsW [K03588; EC 2.4.99.28]
rodA (LF884_06475): (GenBank) rod shape-determining protein RodA [K05837; EC 2.4.99.28]
mrdA (LF884_04850): (GenBank) penicillin-binding protein 2 [K05515; EC 3.4.16.4]
LF884_03930: penicillin-binding protein 2 [K03587; EC 3.4.16.4]
LF884_06325: D-alanyl-D-alanine carboxypeptidase [K07258; EC 3.4.16.4]
